# Protein biosynthesis > ribosome biogenesis > small ribosomal subunit (SSU) > SSU proteome > component RPS12

Organism: Triticum dicoccoides
Source: MapMan bin assignment (PLAZA 5.0)

Genes assigned to this bin (3):
- LOC119354373 (40S ribosomal protein S12-like)
- LOC119303433 (40S ribosomal protein S12-like)
- LOC119312086 (40S ribosomal protein S12-like)

Identifier: 17.1.3.1.13
Parent bin: Protein biosynthesis > ribosome biogenesis > small ribosomal subunit (SSU) > SSU proteome
